Organism: Daucus carota
Source: MapMan bin assignment (PLAZA 5.0)

Deoxyhypusine synthase (1):
DCAR_012005

Deoxyhypusine hydroxylase (2):
DCAR_009311, DCAR_012530

MapMan bin: Protein biosynthesis > translation elongation > eEF5 poly-P/G elongation factor activity > regulatory eEF5 hypusination
Identifier: 17.5.3.2
Parent bin: Protein biosynthesis > translation elongation > eEF5 poly-P/G elongation factor activity
Child terms with annotated genes: Protein biosynthesis > translation elongation > eEF5 poly-P/G elongation factor activity > regulatory eEF5 hypusination > deoxyhypusine synthase (1); Protein biosynthesis > translation elongation > eEF5 poly-P/G elongation factor activity > regulatory eEF5 hypusination > deoxyhypusine hydroxylase (2)
